A KEGG organism pathway
Organism: Mesorhizobium mediterraneum (Prokaryotes > Bacteria > Alphaproteobacteria > Mesorhizobium)
Derived from the reference map by orthology, which does not show that the pathway is active here.

Reaction sequence 1:
(1) L-Methionine => S-Adenosyl-L-methionine. Orthophosphate + Diphosphate + S-Adenosyl-L-methionine <=> ATP + L-Methionine + H2O (R00177, EC 2.5.1.6). Catalysed by S-adenosylmethionine synthetase: metK (LRP31_00155), metK (LRP31_10835).
(2) S-Adenosyl-L-methionine => S-Adenosyl-L-homocysteine. S-Adenosyl-L-methionine + DNA cytosine <=> S-Adenosyl-L-homocysteine + 5-Methylcytosine in DNA (R04858, EC 2.1.1.37). Catalysed by DNA (cytosine-5)-methyltransferase 1: dcm (LRP31_02940), LRP31_25600, dcm (LRP31_34265).
(3) S-Adenosyl-L-homocysteine => L-Homocysteine. S-Adenosyl-L-homocysteine + H2O <=> Adenosine + L-Homocysteine (R00192, EC 3.13.2.1). Catalysed by adenosylhomocysteinase: ahcY (LRP31_02025).
(4) L-Serine + L-Homocysteine => L-Cystathionine. L-Serine + L-Homocysteine <=> L-Cystathionine + H2O (R01290, EC 4.2.1.22). Catalysed by cystathionine beta-synthase: LRP31_03765.

Reaction sequence 2:
(1) L-Serine <=> O-Acetyl-L-serine. L-Serine + Acetyl-CoA <=> O-Acetyl-L-serine + CoA (R00586, EC 2.3.1.30). Catalysed by serine O-acetyltransferase: cysE (LRP31_22790).
(2) O-Acetyl-L-serine + Hydrogen sulfide => L-Cysteine. O-Acetyl-L-serine + Hydrogen sulfide <=> L-Cysteine + Acetate (R00897, EC 2.5.1.47). Catalysed by cysteine synthase: cysK (LRP31_03530), LRP31_03720, LRP31_22090.

Reaction sequence 3 (genes listed for only part of it):
(1) L-Aspartate => 4-Phospho-L-aspartate. ATP + L-Aspartate <=> ADP + 4-Phospho-L-aspartate (R00480, EC 2.7.2.4). Catalysed by aspartate kinase: LRP31_08060.
(2) 4-Phospho-L-aspartate => L-Aspartate 4-semialdehyde. L-Aspartate 4-semialdehyde + Orthophosphate + NADP+ <=> 4-Phospho-L-aspartate + NADPH + H+ (R02291, EC 1.2.1.11). Catalysed by aspartate-semialdehyde dehydrogenase: LRP31_04235.
(3) L-Aspartate 4-semialdehyde <=> L-Homoserine. L-Homoserine + NAD+ <=> L-Aspartate 4-semialdehyde + NADH + H+ (R01773, EC 1.1.1.3). Catalysed by homoserine dehydrogenase: LRP31_19325. Alternatively: L-Homoserine + NADP+ <=> L-Aspartate 4-semialdehyde + NADPH + H+ (R01775, EC 1.1.1.3). Catalysed by homoserine dehydrogenase: LRP31_19325.
(4) L-Homoserine <=> O-Succinyl-L-homoserine. Succinyl-CoA + L-Homoserine <=> CoA + O-Succinyl-L-homoserine (R01777, EC 2.3.1.46). Catalysed by homoserine O-acetyltransferase/O-succinyltransferase: LRP31_07645.
(5) O-Succinyl-L-homoserine => L-Cystathionine. Reaction R03260. No gene is listed for this step.
(6) From the product of step 3: L-Homoserine => O-Phospho-L-homoserine. Reaction R01771. No gene is listed for this step.
(7) O-Phospho-L-homoserine => L-Cystathionine. Reaction R13363. No gene is listed for this step.
(8) L-Cystathionine => L-Homocysteine. L-Cystathionine + H2O <=> L-Homocysteine + Ammonia + Pyruvate (R01286, EC 4.4.1.13). Catalysed by cysteine-S-conjugate beta-lyase: LRP31_25220.
(9) L-Homocysteine => L-Methionine. 5-Methyltetrahydrofolate + L-Homocysteine <=> Tetrahydrofolate + L-Methionine (R00946, EC 2.1.1.13). Catalysed by 5-methyltetrahydrofolate--homocysteine methyltransferase: LRP31_18130, bmt (LRP31_18220), metH (LRP31_24335).

Further reactions:
- 5'-Methylthioadenosine => 5-Methylthio-D-ribose. 5'-Methylthioadenosine + H2O <=> Adenine + 5-Methylthio-D-ribose (R01401, EC 3.2.2.9). Catalysed by adenosylhomocysteine nucleosidase: LRP31_31520.
- 5-Methylthio-D-ribose => S-Methyl-5-thio-D-ribose 1-phosphate. ATP + 5-Methylthio-D-ribose <=> ADP + S-Methyl-5-thio-D-ribose 1-phosphate (R04143, EC 2.7.1.100). Catalysed by 5-methylthioribose kinase: mtnK (LRP31_29940).
- 5'-Methylthioadenosine => S-Methyl-5-thio-D-ribose 1-phosphate. 5'-Methylthioadenosine + Orthophosphate <=> Adenine + S-Methyl-5-thio-D-ribose 1-phosphate (R01402, EC 2.4.2.28). Catalysed by purine-nucleoside/S-methyl-5'-thioadenosine phosphorylase / adenosine deaminase: pgeF (LRP31_12845).
- S-Methyl-5-thio-D-ribose 1-phosphate <=> S-Methyl-5-thio-D-ribulose 1-phosphate (R04420, EC 5.3.1.23). Catalysed by methylthioribose-1-phosphate isomerase: mtnA (LRP31_29945).
- S-Adenosyl-L-homocysteine => S-Ribosyl-L-homocysteine. S-Adenosyl-L-homocysteine + H2O <=> S-Ribosyl-L-homocysteine + Adenine (R00194, EC 3.2.2.9). Catalysed by adenosylhomocysteine nucleosidase: LRP31_31520.
- L-Cystathionine <=> L-Cysteine. L-Cystathionine + H2O <=> L-Cysteine + Ammonia + 2-Oxobutanoate (R01001, EC 4.4.1.1). Catalysed by cystathionine gamma-lyase: LRP31_03760, LRP31_17050.
- Methanethiol => L-Methionine. O-Acetyl-L-homoserine + Methanethiol <=> L-Methionine + Acetate (R00651, EC 2.5.1.49). Catalysed by O-acetylhomoserine (thiol)-lyase: LRP31_23845.
- S-Adenosyl-L-methionine => N-Acyl-L-homoserine lactone + 5'-Methylthioadenosine. Acyl-[acyl-carrier protein] + S-Adenosyl-L-methionine <=> Acyl-carrier protein + 5'-Methylthioadenosine + N-Acyl-L-homoserine lactone (R08940, EC 2.3.1.184). Catalysed by acyl homoserine lactone synthase: LRP31_10960, LRP31_34695.
- L-Homoserine => O-Acetyl-L-homoserine. Acetyl-CoA + L-Homoserine <=> CoA + O-Acetyl-L-homoserine (R01776, EC 2.3.1.31). Catalysed by homoserine O-acetyltransferase/O-succinyltransferase: LRP31_07645.
- O-Acetyl-L-homoserine => L-Homocysteine. O-Acetyl-L-homoserine + Hydrogen sulfide <=> L-Homocysteine + Acetate (R01287, EC 2.5.1.49). Catalysed by O-acetylhomoserine (thiol)-lyase: LRP31_23845.
- O-Acetyl-L-homoserine => L-Homocysteine. O-Acetyl-L-homoserine + Thiosulfate + Thioredoxin + H+ <=> L-Homocysteine + Sulfite + Thioredoxin disulfide + Acetate (R02026). Catalysed by O-acetylhomoserine (thiol)-lyase: LRP31_23845.
- 2-Oxobutanoate <=> (S)-2-Aminobutanoate. (S)-2-Aminobutanoate + 2-Oxoglutarate <=> 2-Oxobutanoate + L-Glutamate (R10991, EC 2.6.1.42). Catalysed by branched-chain amino acid aminotransferase: LRP31_12895, LRP31_26850.
- (S)-2-Aminobutanoate => gamma-L-Glutamyl-L-2-aminobutyrate. ATP + L-Glutamate + (S)-2-Aminobutanoate <=> ADP + Orthophosphate + gamma-L-Glutamyl-L-2-aminobutyrate (R10993, EC 6.3.2.2). Catalysed by glutamate---cysteine ligase: LRP31_31665.
- gamma-L-Glutamyl-L-2-aminobutyrate => Ophthalmate. ATP + gamma-L-Glutamyl-L-2-aminobutyrate + Glycine <=> ADP + Orthophosphate + Ophthalmate (R10994, EC 6.3.2.3). Catalysed by glutathione synthase: gshB (LRP31_03245).
- O-Succinyl-L-homoserine => L-Homocysteine. O-Succinyl-L-homoserine + Hydrogen sulfide <=> L-Homocysteine + Succinate (R01288, EC 2.5.1.-). Catalysed by O-succinylhomoserine sulfhydrylase: LRP31_32245.
- L-Cysteine <=> Pyruvate. L-Cysteine + H2O <=> Hydrogen sulfide + Pyruvate + Ammonia (R00782, EC 4.4.1.1, 4.4.1.13). Catalysed by cystathionine gamma-lyase: LRP31_03760, LRP31_17050; cysteine-S-conjugate beta-lyase: LRP31_25220.
- 3-Sulfino-L-alanine => 3-Sulfinylpyruvate. 3-Sulfino-L-alanine + 2-Oxoglutarate <=> 3-Sulfinylpyruvate + L-Glutamate (R02619, EC 2.6.1.1). Catalysed by aspartate aminotransferase: LRP31_13215, LRP31_11885; aspartate aminotransferase: LRP31_21880; aspartate aminotransferase: LRP31_03725.
- Mercaptopyruvate => Pyruvate. Mercaptopyruvate + Thioredoxin <=> Hydrogen sulfide + Pyruvate + Thioredoxin disulfide (R03105, EC 2.8.1.2). Catalysed by thiosulfate/3-mercaptopyruvate sulfurtransferase: sseA (LRP31_22080).
- L-Cysteine <=> Mercaptopyruvate. L-Cysteine + 2-Oxoglutarate <=> Mercaptopyruvate + Glutamate (R00896, EC 2.6.1.1). Catalysed by aspartate aminotransferase: LRP31_13215, LRP31_11885; aspartate aminotransferase: LRP31_21880; aspartate aminotransferase: LRP31_03725.
- L-Cysteate <=> 3-Sulfopyruvate. L-Cysteate + 2-Oxoglutarate <=> 3-Sulfopyruvate + L-Glutamate (R02433, EC 2.6.1.1). Catalysed by aspartate aminotransferase: LRP31_13215, LRP31_11885; aspartate aminotransferase: LRP31_21880; aspartate aminotransferase: LRP31_03725.
- L-Cysteine <=> D-Cysteine (R00903, EC 5.1.1.10). Catalysed by amino-acid racemase: LRP31_05530.
- L-Cystine => Thiocysteine. L-Cystine + H2O <=> Pyruvate + Ammonia + Thiocysteine (R02408, EC 4.4.1.1, 4.4.1.13). Catalysed by cystathionine gamma-lyase: LRP31_03760, LRP31_17050; cysteine-S-conjugate beta-lyase: LRP31_25220.
- L-Serine => Dehydroalanine. L-Serine <=> Dehydroalanine + H2O (R00590, EC 4.3.1.17). Catalysed by L-serine dehydratase: LRP31_20225.
- O-Phospho-L-serine <=> 3-Phosphonooxypyruvate. O-Phospho-L-serine + 2-Oxoglutarate <=> 3-Phosphonooxypyruvate + L-Glutamate (R04173, EC 2.6.1.52). Catalysed by phosphoserine aminotransferase: LRP31_06160.
- 3-Phosphonooxypyruvate <=> 3-Phospho-D-glycerate. 3-Phospho-D-glycerate + NAD+ <=> 3-Phosphonooxypyruvate + NADH + H+ (R01513, EC 1.1.1.95). Catalysed by D-3-phosphoglycerate dehydrogenase / 2-oxoglutarate reductase: serA (LRP31_06165), LRP31_08380, LRP31_30065, LRP31_30710.
- O-Phospho-L-serine => L-Cysteine. O-Phospho-L-serine + Hydrogen sulfide <=> L-Cysteine + Orthophosphate (R07274, EC 2.5.1.47). Catalysed by cysteine synthase: cysK, LRP31_03720, LRP31_22090.
- 1-Aminocyclopropane-1-carboxylate => 2-Oxobutanoate. 1-Aminocyclopropane-1-carboxylate + H2O <=> 2-Oxobutanoate + Ammonia (R00997, EC 3.5.99.7). Catalysed by 1-aminocyclopropane-1-carboxylate deaminase: LRP31_09895.
- (2R)-3-Sulfolactate <=> 3-Sulfopyruvate. (2R)-3-Sulfolactate + NAD+ <=> 3-Sulfopyruvate + NADH + H+ (R07136, EC 1.1.1.37). Catalysed by malate dehydrogenase: mdh (LRP31_04460).

Name of this pathway: Cysteine and methionine metabolism - Mesorhizobium mediterraneum
KEGG pathway mmei00270
Class: Metabolism > Amino acid metabolism

Cysteine and methionine are sulfur-containing amino acids. Cysteine is synthesized from serine through different pathways in different organism groups. In bacteria and plants, cysteine is converted from serine (via acetylserine) by transfer of hydrogen sulfide. In animals, methionine-derived homocysteine is used as sulfur source and its condensation product with serine (cystathionine) is converted to cysteine. Cysteine is metabolized to pyruvate in multiple routes. Methionine is an essential amino acid, which animals cannot synthesize. In bacteria and plants, methionine is synthesized from aspartate. S-Adenosylmethionine (SAM), synthesized from methionine and ATP, is a methyl group donor in many important transfer reactions including DNA methylation for regulation of gene expression. SAM may also be used to regenerate methionine in the methionine salvage pathway.

Modules complete in this genome:
- Cysteine biosynthesis, serine => cysteine (M00021)
- Methionine degradation (M00035)
- Cysteine biosynthesis, homocysteine + serine => cysteine (M00338)
